One subsystem of Path2Models BMID000000140574, a genome-scale metabolic model of Acidovorax sp. (strain JS42): 5 reactions and 13 genes.
The model assigns no subsystems; reactions are grouped by the KEGG pathway of their KEGG reaction, so a group may be only a fragment of its pathway. Arrows are two-way because the pipeline did not curate directions.

1. 3-methylcrotonyl-CoA:acetyl-CoA C-acyltransferase, EC 2.3.1.16
   CoA + 5-methyl-3-oxo-4-hexenoyl-CoA <-> acetyl-CoA(4-) + 3-methylbut-2-enoyl-CoA  (intracellular)
   Genes: Ajs_0595
   KEGG R08095

2. 7-methyl-3-oxo-6-octenoyl-CoA:acetyl-CoA C-acyltransferase, EC 2.3.1.-, 2.3.1.16
   CoA + 7-methyl-3-oxooct-6-enoyl-CoA OK <-> acetyl-CoA(4-) + 5-methylhex-4-enoyl-CoA  (intracellular)
   Genes: Ajs_0595
   KEGG R08091

3. R08092, EC 1.3.99.-
   FADH2 + (2E)-5-methylhexa-2,4-dienoyl-CoA <-> 5-methylhex-4-enoyl-CoA + FAD  (intracellular)
   Genes: Ajs_0592 or Ajs_2808 or Ajs_3393 or Ajs_3394 or Ajs_3736 or Ajs_3737 or Ajs_3774
   KEGG R08092

4. 3-hydroxy-5-methylhex-4-enoyl-CoA hydro-lyase, EC 4.2.1.-, 4.2.1.17
   H2O + (2E)-5-methylhexa-2,4-dienoyl-CoA <-> 3-hydroxy-5-methylhex-4-enoyl-CoA  (intracellular)
   Genes: Ajs_0107 or Ajs_3623
   KEGG R08093

5. 3-hydroxy-3-(4-methylpent-3-en-1-yl)glutaryl-CoA acetate-lyase (7-methyl-3-oxooct-6-enoyl-CoA-forming), EC 4.1.3.26, 4.1.3.4
   4 H(+) + acetate + 7-methyl-3-oxooct-6-enoyl-CoA OK <-> 4 H(+) + 3-hydroxy-3-(4-methylpent-3-en-1-yl)glutaryl-CoA(5-)  (intracellular)
   Genes: Ajs_2871 or Ajs_3143 or Ajs_3757
   KEGG R08090

Subsystem: Geraniol degradation